Metabolic network rhea_MYCTU of Mycobacterium tuberculosis (strain ATCC 25618 / H37Rv): one group of reactions.

- omega-hydroxy-beta-dihydromenaquinone-9 sulfotransferase: adenosine 3',5'-bisphosphate + H(+) + omega-sulfo-beta-dihydromenaquinone-9 <=> 3'-phosphoadenylyl sulfate + omega-hydroxy-beta-dihydromenaquinone-9 [generic compartment 1]. Genes: Rv2267c
- trehalose 2-sulfotransferase: adenosine 3',5'-bisphosphate + H(+) + 2-O-sulfo-alpha,alpha-trehalose <=> 3'-phosphoadenylyl sulfate + alpha,alpha-trehalose [generic compartment 1]. Genes: Rv0295c
- thiosulfate sulfurtransferase: thiosulfate + hydrogen cyanide <=> thiocyanate + 2 H(+) + sulfite [generic compartment 1]. Genes: sseA or sseB or cysA2
- lipoyl synthase: 2 oxidized [2Fe-2S]-[ferredoxin] + [[Fe-S] cluster scaffold protein carrying a second [4Fe-4S](2+) cluster] + N(6)-octanoyl-L-lysyl-[protein] + 2 S-adenosyl-L-methionine <=> 2 reduced [2Fe-2S]-[ferredoxin] + N(6)-[(R)-dihydrolipoyl]-L-lysyl-[protein] + [[Fe-S] cluster scaffold protein] + 2 5'-deoxyadenosine + 2 hydrogen sulfide + 4 Fe(3+) + 2 L-methionine [generic compartment 1]. Genes: lipA
- biotin synthase: (4R,5S)-dethiobiotin + 2 reduced [2Fe-2S]-[ferredoxin] + (sulfur carrier)-SH + 2 S-adenosyl-L-methionine <=> 2 oxidized [2Fe-2S]-[ferredoxin] + (sulfur carrier)-H + 2 5'-deoxyadenosine + biotin + 2 L-methionine [generic compartment 1]. Genes: bioB
- 3-oxoacid CoA-transferase: succinyl-CoA + a 3-oxo acid <=> succinate + a 3-oxoacyl-CoA [generic compartment 1]. Genes: scoA or scoB
- thiazole synthase: [ThiS sulfur-carrier protein]-C-terminal Gly-Gly + 2-[(2R,5Z)-2-carboxy-4-methylthiazol-5(2H)-ylidene]ethyl phosphate + 2 H2O <=> [ThiS sulfur-carrier protein]-C-terminal-Gly-aminoethanethioate + 2-iminoacetate + 1-deoxy-D-xylulose 5-phosphate [generic compartment 1]. Genes: thiG
- molybdopterin synthase: 2 [molybdopterin-synthase sulfur-carrier protein]-C-terminal Gly-Gly + molybdopterin <=> cyclic pyranopterin phosphate + 2 [molybdopterin-synthase sulfur-carrier protein]-C-terminal-Gly-aminoethanethioate + H2O [generic compartment 1]. Genes: moaE1 or moaE2
- tRNA-2-methylthio-N(6)-dimethylallyladenosine synthase: N(6)-dimethylallyladenosine(37) in tRNA + (sulfur carrier)-SH + AH2 + 2 S-adenosyl-L-methionine <=> 2-methylsulfanyl-N(6)-dimethylallyladenosine(37) in tRNA + (sulfur carrier)-H + S-adenosyl-L-homocysteine + 5'-deoxyadenosine + A + L-methionine [generic compartment 1]. Genes: Rv2733c
- cysteine desulfurase: (sulfur carrier)-SH + L-alanine <=> (sulfur carrier)-H + L-cysteine [generic compartment 1]. Genes: csd or iscS
- tRNA-uridine 2-sulfurtransferase: L-cysteinyl-[protein] + 2-thiouridine(34) in tRNA + diphosphate + AMP + A <=> S-sulfanyl-L-cysteinyl-[protein] + uridine(34) in tRNA + AH2 + ATP [generic compartment 1]. Genes: trmU
- S-sulfo-L-cysteine synthase (3-phospho-L-serine-dependent): thiosulfate + O-phospho-L-serine <=> S-sulfo-L-cysteine + phosphate [generic compartment 1]. Genes: cysK2

Group: Transferases: transferring sulfur-containing groups (EC 2.8)
